# Cellular respiration > oxidative phosphorylation > ATP synthase complex > regulation > regulatory protein (IF1)

Organism: Beta vulgaris subsp. vulgaris
Source: MapMan bin assignment (MapMan store resource 534)

Genes assigned to this bin (1):
- bv4_097360_yefj

Identifier: 2.4.6.4.1
Parent bin: Cellular respiration > oxidative phosphorylation > ATP synthase complex > regulation
